One subsystem of EMBL GEMs Jatrophihabitans endophyticus DSM 45627, a genome-scale metabolic model of Jatrophihabitans endophyticus DSM 45627: 4 reactions.
The model file names no subsystems; reactions are grouped by the subsystem or pathway that their identifiers have in BiGG, VMH, KEGG or MetaCyc, so a group may be only a fragment of its pathway.

reaction | equation | compartment | EC | gene rule | PMID
Galactosyltransferase LPS O antigen biosynthesis | Undecaprenyl phosphate + UDPgalactose => UMP + Undecaprenyl-diphosphate-galactose | cytosol | - | - | -
Rhamnosyl transferase LPS O antigen biosynthesis | DTDP-L-rhamnose + Undecaprenyl-diphosphate-galactose => DTDP + H+ + Undecaprenyl-diphosphate-galactose-rhamnose | cytosol | - | - | -
Mannosyl transferase LPS O antigen biosynthesis | GDP-D-mannose + Undecaprenyl-diphosphate-galactose-rhamnose => GDP + H+ + Undecaprenyl-diphosphate-galactose-rhamnose-mannose | cytosol | - | - | -
Abequosyl transferase LPS O antigen biosynthesis | Undecaprenyl-diphosphate-galactose-rhamnose-mannose + CDP-abequose => CDP + H+ + Undecaprenyl diphosphate galactose-rhamnose-mannose-abequose | cytosol | - | - | -

Subsystem: Lipopolysaccharide Biosynthesis / Recycling